Organism: Stachybotrys chartarum IBT 7711. Proteins placed by automatic annotation (unreviewed entries).

Member: succinate-semialdehyde dehydrogenase (NAD(+)) (EC 1.2.1.24); succinate-semialdehyde dehydrogenase [NAD(P)(+)] (EC 1.2.1.16); succinate-semialdehyde dehydrogenase (NADP(+)) (EC 1.2.1.79). Genes: S7711_04219 (A0A084AIK1), S7711_00253 (A0A084B3X5)
  succinate semialdehyde + NAD(+) + H2O = succinate + NADH + 2 H(+) [RHEA:13217]
  succinate semialdehyde + NADP(+) + H2O = succinate + NADPH + 2 H(+) [RHEA:13213]

Pathway: 4-aminobutanoate degradation (amino-acid degradation) in Stachybotrys chartarum IBT 7711.
